Organism: Macaca mulatta

Receptors in cell-cell communication lists:
[this ligand]: listed by ConnectomeDB2025; inferred from the human pair; PMID 11279107

Ligand: ESAM